A KEGG organism pathway
Organism: Rhodococcus globerulus (Prokaryotes > Bacteria > Actinomycetota > Rhodococcus)
The steps and any description are KEGG's general ones. This genome's genes are matched to them by orthology.

Reaction sequence 1
1. Decaprenol phosphate + UDP-N-acetyl-D-glucosamine => GlcNAc-pyrophosphoryldecaprenol. UDP-N-acetyl-D-glucosamine + Decaprenol phosphate <=> UMP + GlcNAc-pyrophosphoryldecaprenol (R12075, EC 2.7.8.35). Catalysed by UDP-GlcNAc:undecaprenyl-phosphate/decaprenyl-phosphate GlcNAc-1-phosphate transferase: KYT97_26755.
2. GlcNAc-pyrophosphoryldecaprenol + dTDP-L-rhamnose => Rhamnosyl-N-acetyl-glucosaminyl-decaprenyl diphosphate. dTDP-L-rhamnose + GlcNAc-pyrophosphoryldecaprenol <=> dTDP + Rhamnosyl-N-acetyl-glucosaminyl-decaprenyl diphosphate (R12077, EC 2.4.1.289). Catalysed by N-acetylglucosaminyl-diphospho-decaprenol L-rhamnosyltransferase: KYT97_07820.
3. Rhamnosyl-N-acetyl-glucosaminyl-decaprenyl diphosphate + UDP-alpha-D-galactofuranose => Glycolipid 3. UDP-alpha-D-galactofuranose + Rhamnosyl-N-acetyl-glucosaminyl-decaprenyl diphosphate <=> UDP + Glycolipid 3 (R12078, EC 2.4.1.287). Catalysed by rhamnopyranosyl-N-acetylglucosaminyl-diphospho-decaprenol beta-1,3/1,4-galactofuranosyltransferase: KYT97_20865.
4. Glycolipid 3 => Glycolipid 4. UDP-alpha-D-galactofuranose + Glycolipid 3 <=> UDP + Glycolipid 4 (R12079, EC 2.4.1.287). Catalysed by rhamnopyranosyl-N-acetylglucosaminyl-diphospho-decaprenol beta-1,3/1,4-galactofuranosyltransferase: KYT97_20865.
5. Glycolipid 4 => Glycolipid 5. UDP-alpha-D-galactofuranose + Glycolipid 4 <=> UDP + Glycolipid 5 (R12080, EC 2.4.1.288). Catalysed by galactofuranosylgalactofuranosylrhamnosyl-N-acetylglucosaminyl-diphospho-decaprenol beta-1,5/1,6-galactofuranosyltransferase: KYT97_20665, KYT97_20850.

Further reactions
  AGP + Trehalose monomycolate => mAGP. Trehalose monomycolate + AGP <=> alpha,alpha-Trehalose + mAGP (R13278, EC 2.3.1.-). Catalysed by diacylglycerol O-acyltransferase / trehalose O-mycolyltransferase / mycolyltransferase Ag85: KYT97_06850, KYT97_20685.

Other genes on the map
  KYT97_20765: galactan 5-O-arabinofuranosyltransferase [K13686; EC 2.4.2.46]
  KYT97_20680: hypothetical protein [K13687; EC 2.4.2.-]
  KYT97_02025: DUF2029 domain-containing protein [K16647; EC 2.4.2.47]
  KYT97_20735: arabinosyltransferase domain-containing protein [K11386; EC 2.4.2.-]
  KYT97_13425: DUF3367 domain-containing protein [K16648; EC 2.4.2.-]
  KYT97_07830: LCP family protein [K27775]

The pathway described above: Arabinogalactan biosynthesis - Mycobacterium - Rhodococcus globerulus
KEGG pathway rgo00572
Class: Metabolism > Glycan biosynthesis and metabolism

Just like lipoarabinomannan (map00571), arabinogalactan (AG) is a major heteropolysaccharide found on the mycobacterium cell wall. AG consists of a linear galactan chain of galactofuranosyl (Galf) residues covalently connected to peptidoglycan (PG), with branches of three similar arabinan chains comprising arabinofuranosyl (Araf) residues. The non-reducing ends of arabinans are often covalently attached to the long fatty acids of mycolic acids. Thus, the covalently linked network of PG and mycolylated AG, termed the mycolyl-arabinogalactan-peptidoglycan (mAGP) complex, forms an exceptionally robust cell wall and provides a permeability barrier to antibiotics.

Modules complete in this genome
  Galactofuranan biosynthesis, decaprenyl phosphate + UDP-GlcNAc (+ dTDP-Rha/UDP-Galf) => GL-5 (M00888)
